Protein homeostasis > ubiquitin-proteasome system > membrane-associated protein degradation > CDC48-NPL4-UFD1 chaperone complex > component NPL4
Oryza sativa ssp. indica, MapMan bin assignment (PLAZA 5.0)

Identifier: 19.2.4.1.3
Parent bin: Protein homeostasis > ubiquitin-proteasome system > membrane-associated protein degradation > CDC48-NPL4-UFD1 chaperone complex

Genes assigned to this bin (1):
- OsR498G0100990900.01
